MapMan bin: Solute transport > primary active transport > P-type ATPase superfamily > P1 family
Species: Arabidopsis thaliana
Database: MapMan bin assignment (MapMan store resource 532)
Identifier: 24.1.2.1
Parent bin: Solute transport > primary active transport > P-type ATPase superfamily
Child terms with annotated genes: Solute transport > primary active transport > P-type ATPase superfamily > P1 family > P1B-type heavy metal cation-transporting ATPase (HMA) (8)

Solute transport > primary active transport > P-type ATPase superfamily > P1 family > P1B-type heavy metal cation-transporting ATPase (HMA) (8):
- HMA3 (heavy metal atpase 3)
- HMA2 (heavy metal atpase 2)
- HMA1 (heavy metal atpase 1)
- HMA4 (heavy metal atpase 4)
- PAA1
- PAA2
- RAN1 (copper-exporting ATPase / responsive-to-antagonist 1 / copper-transporting ATPase (RAN1))
- HMA5 (heavy metal atpase 5)
